Lipoprotein biosynthesis (signal peptide cleavage) in Paenibacillus terrae

Class: Protein modification. Proteins placed by automatic annotation (unreviewed entries).

Other members. Genes: lspA (QD47_23525, A0A0D7WWD0)
